Path2Models BMID000000141970: Fatty acid degradation
Organism: Cryptosporidium hominis TU502
10 reactions and 5 genes.
The model assigns no subsystems; reactions are grouped by the KEGG pathway of their KEGG reaction, so a group may be only a fragment of its pathway. Arrows are two-way because the pipeline did not curate directions.

- diphosphate(3-) + AMP + palmitoyl-CoA <=> palmitate + CoA + ATP in the intracellular. Palmitate:CoA ligase (AMP-forming) (EC 6.2.1.12, 6.2.1.3), encoded by Chro.30084 or Chro.40386 or Chro.50052. KEGG R01280.
- H(+) + NADH(2-) + 3-oxodecanoyl-CoA <=> (S)-3-hydroxydecanoyl-CoA + NAD(+) in the intracellular. (S)-hydroxydecanoyl-CoA:NAD+ oxidoreductase (EC 1.1.1.211, 1.1.1.35), encoded by Chro.30048. KEGG R04743.
- H(+) + NADH(2-) + 3-oxooctanoyl-CoA <=> (S)-3-hydroxyoctanoyl-CoA + NAD(+) in the intracellular. (S)-hydroxyoctanoyl-CoA:NAD+ oxidoreductase (EC 1.1.1.211, 1.1.1.35), encoded by Chro.30048. KEGG R04745.
- H(+) + NADH(2-) + 3-oxohexanoyl-CoA <=> (S)-3-hydroxyhexanoyl-CoA + NAD(+) in the intracellular. (S)-hydroxyhexanoyl-CoA:NAD+ oxidoreductase (EC 1.1.1.211, 1.1.1.35), encoded by Chro.30048. KEGG R04748.
- H(+) + NADH(2-) + acetoacetyl-CoA(4-) <=> (S)-3-hydroxybutanoyl-CoA(4-) + NAD(+) in the intracellular. (S)-3-Hydroxybutanoyl-CoA:NAD+ oxidoreductase (EC 1.1.1.157, 1.1.1.211, 1.1.1.35), encoded by Chro.30048. KEGG R01975.
- H(+) + NADH(2-) + 3-oxolauroyl-CoA <=> (S)-3-hydroxylauroyl-CoA + NAD(+) in the intracellular. (S)-3-hydroxydodecanoyl-CoA:NAD+ oxidoreductase (EC 1.1.1.211, 1.1.1.35), encoded by Chro.30048. KEGG R04741.
- H(+) + NADH(2-) + aldehyde <=> NAD(+) + a primary alcohol in the intracellular. primary_alcohol:NAD+ oxidoreductase (EC 1.1.1.1, 1.1.1.71), encoded by Chro.80199. KEGG R00623, R07326.
- H(+) + NADH(2-) + 3-oxotetradecanoyl-CoA <=> (S)-3-hydroxytetradecanoyl-CoA + NAD(+) in the intracellular. (S)-3-Hydroxytetradecanoyl-CoA:NAD+ oxidoreductase (EC 1.1.1.211, 1.1.1.35), encoded by Chro.30048. KEGG R04739.
- H(+) + NADH(2-) + 3-oxopalmitoyl-CoA(4-) <=> NAD(+) + (S)-3-hydroxypalmitoyl-CoA in the intracellular. (S)-3-Hydroxyhexadecanoyl-CoA:NAD+ oxidoreductase (EC 1.1.1.211, 1.1.1.35), encoded by Chro.30048. KEGG R04737.
- H(+) + 2 a reduced rubredoxin + NAD(+) <=> NADH(2-) + 2 an oxidized rubredoxin in the intracellular. rubredoxin:NAD+ oxidoreductase (EC 1.18.1.1, 1.18.1.3, 1.18.1.4), no gene assigned. KEGG R02000.